Organism: Streptomyces luteolifulvus. Proteins placed by automatic annotation (unreviewed entries).

Sub-pathway: 7,8-dihydroneopterin triphosphate from GTP
Step 1 of 1: GTP cyclohydrolase I (EC 3.5.4.16). Genes: F7R91_37895 (A0A6H9UPN9), folE (F7R91_30050, A0A6H9UTZ8)
  GTP + H2O = 7,8-dihydroneopterin 3'-triphosphate + formate + H(+) [RHEA:17473]

Pathway: 7,8-dihydroneopterin triphosphate biosynthesis (cofactor biosynthesis) in Streptomyces luteolifulvus.
